A KEGG organism pathway
Organism: Acanthisitta chloris (rifleman) (Eukaryotes > Animals > Birds > Passeriformes)
The steps and any description are KEGG's general ones. This genome's genes are matched to them by orthology.

[Interactions and regulation (reference wiring, genes placed by orthology)]
VEGFA activates KDR.
KDR activates 103811374 [SH2D2A] and PLCG1/103810886 [PLCG1]/103803834 [PLCG2].
PLCG1/103810886 [PLCG1]/103803834 [PLCG2] activates 103804704 [PRKCA] via Diacylglycerol.
PLCG1/103810886 [PLCG1]/103803834 [PLCG2] binds 103811374 [SH2D2A].

[Genes]
VEGFA (103799237): vascular endothelial growth factor [K05448]
KDR (103802034): LOW QUALITY PROTEIN: vascular endothelial growth factor receptor 2 [K05098; EC 2.7.10.1]
103811374: SH2 domain-containing protein 2A-like [K08273]
PLCG1 (103803401): 1-phosphatidylinositol 4,5-bisphosphate phosphodiesterase gamma-1 [K01116; EC 3.1.4.11]
103810886: 1-phosphatidylinositol 4,5-bisphosphate phosphodiesterase gamma-1-like [K01116; EC 3.1.4.11]
103803834: LOW QUALITY PROTEIN: 1-phosphatidylinositol 4,5-bisphosphate phosphodiesterase gamma-2-like [K05859; EC 3.1.4.11]
103804704: protein kinase [K02677; EC 2.7.11.13]

[Compounds on the reference map, across all species]
Calcium cation; Diacylglycerol; Nitric oxide; D-myo-Inositol 1,4,5-trisphosphate; Prostaglandin I2; Phosphatidylinositol-3,4,5-trisphosphate

This pathway is VEGF signaling pathway - Acanthisitta chloris (rifleman).
KEGG pathway achl04370
Class: Environmental Information Processing > Signal transduction

There is now much evidence that VEGFR-2 is the major mediator of VEGF-driven responses in endothelial cells and it is considered to be a crucial signal transducer in both physiologic and pathologic angiogenesis. The binding of VEGF to VEGFR-2 leads to a cascade of different signaling pathways, resulting in the up-regulation of genes involved in mediating the proliferation and migration of endothelial cells and promoting their survival and vascular permeability. For example, the binding of VEGF to VEGFR-2 leads to dimerization of the receptor, followed by intracellular activation of the PLCgamma;PKC-Raf kinase-MEK-mitogen-activated protein kinase (MAPK) pathway and subsequent initiation of DNA synthesis and cell growth, whereas activation of the phosphatidylinositol 3' -kinase (PI3K)-Akt pathway leads to increased endothelial-cell survival. Activation of PI3K, FAK, and p38 MAPK is implicated in cell migration signaling.

[Related pathways]
Arachidonic acid metabolism; MAPK signaling pathway; Calcium signaling pathway; Focal adhesion
